Predicted complex DLL1-POU6F2
Organism: Homo sapiens
Complex Portal accession: CPX-24772

Components:
1. DLL1 (Delta-like protein 1, UniProt O00548)
2. POU6F2 (POU domain, class 6, transcription factor 2, UniProt P78424)

hu.MAP: huMAP3_11635.1
Evidence: machine learning method evidence used in automatic assertion (ECO:0008004)